Purine nucleoside salvage in Micromonospora taraxaci

Class: Purine metabolism. Proteins placed by automatic annotation (unreviewed entries).

Member: purine-nucleoside phosphorylase (EC 2.4.2.1). Genes: FHU34_112555 (A0A561W023)
  a purine D-ribonucleoside + phosphate = a purine nucleobase + alpha-D-ribose 1-phosphate [RHEA:19805]
